# Bambi
Organism: Rattus norvegicus (translated from human by orthology)
Identifier: Q91XN4
Protein name: BMP and activin membrane-bound inhibitor homolog

Regulation collected from pathway and interaction resources:
Inhba (Inhibin beta A chain) activates Bambi [CellTalkDB, EMBRACE, Fantom5, HPMR, Ramilowski2015, Wang, connectomeDB2020, iTALK; PMID 10918299]
Inhbb (Inhibin beta B chain) activates Bambi [HPMR, Wang; PMID 10918299]
Ctnnb1 induces transcription of Bambi [TFactS; PMID 12782598, 14660579]
Foxf2 induces transcription of Bambi [TRRUST, DoRothEA confidence D; PMID 19562724]
Hdac1 (Histone deacetylase 1) represses transcription of Bambi [TRRUST; PMID 24448807]
Smad3 (SMAD family member 3) induces transcription of Bambi [ExTRI, NTNU.Curated, TFactS, TRRUST, DoRothEA confidence A; PMID 15240101]
Smad4 (SMAD family member 4) induces transcription of Bambi [ExTRI, NTNU.Curated, ReMap, TFactS, TRRUST, DoRothEA confidence A; PMID 15240101]
Binding partners, no direction known: Sox30 [HPRD, SPIKE; PMID 16189514]